A KEGG organism pathway
Organism: Mesocricetus auratus (golden hamster) (Eukaryotes > Animals > Mammals > Rodents)
The steps and any description are KEGG's general ones. This genome's genes are matched to them by orthology.

Interactions and regulation (reference wiring, genes placed by orthology)
- Key: -> activation, -| inhibition, => induced expression, =| repressed expression, --- binding, -+- dissociation, ..> indirect effect, -/- lost interaction, ... state change.
- the complex of Igf1r + Ins -> Irs1 group (Irs1, Irs2, Irs4, 101835091 [IRS3])
- the complex of Igf1r + Ins -> Hras group (Hras, Kras, Nras, Mras, Rras, Rras2, 121137054 [NRAS]) (indirect effect)
- Irs1 group -> Pik3cb group (Pik3cb, Pik3cd, Pik3ca, Pik3r2, Pik3r1, 101831400 [PIK3R1_2_3])
- Pik3cb group -> Phosphatidylinositol-3,4,5-trisphosphate (phosphorylation)
- Phosphatidylinositol-3,4,5-trisphosphate -> Pdpk1
- Pdpk1 -> Akt2/Akt1/Akt3 (phosphorylation)
- Akt2/Akt1/Akt3 -| the complex of Tsc2 + Tsc1 (phosphorylation)
- the complex of Tsc2 + Tsc1 -| Rheb
- Rheb -> the complex of Rptor + Deptor + Mtor + Akt1s1 + Mlst8
- the complex of Rptor + Deptor + Mtor + Akt1s1 + Mlst8 -> Igbp1/101830695 [IGBP1]/101833652 [IGBP1]; Rps6kb2/Rps6kb1
- the complex of Rptor + Deptor + Mtor + Akt1s1 + Mlst8 -| Ulk1/Ulk2; Atg13 (phosphorylation)
- Rps6kb2/Rps6kb1 -| Irs1 group (indirect effect)
- Igbp1/101830695 [IGBP1]/101833652 [IGBP1] -> Ppp2cb/Ppp2ca
- Ppp2cb/Ppp2ca -| Ulk1/Ulk2 (dephosphorylation)
- Ulk1/Ulk2 -> Atg2a/Atg2b; Rb1cc1; Atg13; Becn1; Ambra1; Smcr8 (phosphorylation)
- Ulk1/Ulk2 -> Atg14
- Ulk1/Ulk2 --- Atg101
- Atg13 -> Atg9a/Atg9b; Atg14; Vmp1
- Atg13 --- Rb1cc1; Atg101
- Rb1cc1 -> Atg16l1/Atg16l2
- Vmp1 -> Becn1
- Becn1 -> Nrbf2; Pik3c3
- Nrbf2 -> Pik3c3
- Pik3c3 -> 1-Phosphatidyl-D-myo-inositol (phosphorylation)
- Atg14 -> Nrbf2
- Atg14 --- Becn1
- Atg2a/Atg2b --- Wipi2 group (Wipi2, Wipi1, Wdr45, Wdr45b)
- Wipi2 group -> Atg16l1/Atg16l2
- Ambra1 -> Becn1 (phosphorylation)
- Ambra1 -> Traf6
- Traf6 -> Ulk1/Ulk2 (ubiquitination)
- Hras group -> Pdpk1 (indirect effect)
- Hras group -> Raf1
- Raf1 -> Map2k1/Map2k2 (phosphorylation)
- Map2k1/Map2k2 -> Mapk1/Mapk3 (phosphorylation)
- Mapk1/Mapk3 -> the complex of Tsc2 + Tsc1 (phosphorylation)
- Pten -| Phosphatidylinositol-3,4,5-trisphosphate (dephosphorylation)
- Deptor -| Mtor
- the complex of Tbk1 + Tank -> Smcr8 (phosphorylation)
- the complex of C9orf72 + Wdr41 + Smcr8 -> Rab8a/Rab39b
- Rab8a/Rab39b --- GDP
- Rab8a/Rab39b --- GTP
- Rab8a/Rab39b -> Sqstm1
- Rab1a -> C9orf72
- C9orf72 --- Ulk1/Ulk2; Atg13; Rb1cc1
- Hif1a -> Ddit4; Bnip3/101833362 [BNIP3] (indirect effect)
- Bnip3/101833362 [BNIP3] -| Rheb; the complex of Bcl2 + Bcl2l1
- the complex of Bcl2 + Bcl2l1 -| Becn1
- Ddit4 -> the complex of Tsc2 + Tsc1
- Prkcd -> Mapk9/Mapk8/Mapk10
- Mapk9/Mapk8/Mapk10 -| the complex of Bcl2 + Bcl2l1 (phosphorylation)
- the complex of Rraga/Rragb + Rragc/Rragd -> the complex of Rptor + Deptor + Mtor + Akt1s1 + Mlst8
- Mlst8 --- Mtor
- Camkk2 -> Prkaa2/Prkaa1 (phosphorylation)
- Prkaa2/Prkaa1 -> the complex of Tsc2 + Tsc1 (phosphorylation)
- Prkaa2/Prkaa1 -| Rptor (phosphorylation)
- Rptor --- Mtor
- Map3k7 -> Prkaa2/Prkaa1 (phosphorylation)
- Prkacb/Prkaca -| Prkaa2/Prkaa1; Ulk1/Ulk2; Atg13; Gabarapl2 group (Gabarapl2, Gabarapl1, Gabarap, Map1lc3b, Map1lc3a) (phosphorylation)
- Prkacb/Prkaca -> Akt1s1 (phosphorylation)
- Akt1s1 -| Mtor; Rptor
- Itpr1 -| Becn1
- Tp53inp2 -> Vmp1; Gabarapl2 group
- Stx17 -> Atg14
- Supt20h -> Atg9a/Atg9b
- Sh3glb1 -> Uvrag; Atg9a/Atg9b
- Uvrag -| Atg14 (indirect effect)
- Uvrag -> Rubcn; Becn1
- Rubcn -| Pik3c3 (indirect effect)
- Prap1 -> Stk11 (indirect effect)
- Stk11 -> Prkaa2/Prkaa1 (phosphorylation)
- Ern1 -> Mapk9/Mapk8/Mapk10 (indirect effect)
- Eif2ak3 phosphorylates Eif2s1
- Eif2ak4 phosphorylates Eif2s1
- Dapk3/Dapk2/Dapk1 -> Becn1 (phosphorylation)
- Bad -| the complex of Bcl2 + Bcl2l1
- Hmgb1 group (Hmgb1, 121135225 [HMGB1], 121133795 [HMGB1], 121144256 [HMGB1], 121136953 [HMGB1], 101823796 [HMGB1], 101830743 [HMGB1]) -> Becn1
- Pik3r4 -> Pik3c3
- Mtmr4/Mtmr3 -| 1-Phosphatidyl-1D-myo-inositol 3-phosphate (dephosphorylation)
- 1-Phosphatidyl-1D-myo-inositol 3-phosphate -> Wipi2 group; Zfyve1
- Mtmr14 -| 1-Phosphatidyl-1D-myo-inositol 3-phosphate (dephosphorylation)
- Atg7 -> Atg12; Gabarapl2 group
- Atg12 --- Atg5
- Atg10 -> Atg12
- Atg16l1/Atg16l2 --- the complex of Atg5 + Atg12
- Rab33b -> Atg16l1/Atg16l2
- the complex of Atg12 + Atg5 + Atg16l1/Atg16l2 -> Atg3/101833098 [ATG3]
- the complex of Atg12 + Atg5 + Atg16l1/Atg16l2 -> Gabarapl2 group (indirect effect)
- Atg3/101833098 [ATG3] -> Gabarapl2 group
- Prkcq -> Gabarapl2 group (indirect effect)
- Atg4c group (Atg4c, Atg4b, Atg4d, Atg4a) -> Gabarapl2 group
- Cflar -| Atg3/101833098 [ATG3]
- Phosphatidylethanolamine --- Gabarapl2 group
- Gabarapl2 group --- Sqstm1 group (Sqstm1, Nbr1, Optn, Calcoco2, Tax1bp1, Wdfy3)
- Sqstm1 group --- Uba52 group (Uba52, Rps27a, Ubc, Ubb, 101823019 [RP-L40e], 121139105 [RP-S27Ae])
- Stx17 --- Snap29
- Snap29 --- Vamp8
- Ykt6 --- Snap29
- Snap29 --- Stx7
- Gabarapl2 group --- Epg5; Plekhm1; Vps11 group (Vps11, Vps16, Vps18, Vps33a, Vps39, Vps41); Birc6; Gorasp2/Gorasp1
- Epg5 --- Rab7a/Rab7b
- Gorasp2/Gorasp1 --- Lamp1/Lamp2
- Vps11 group --- Rab7a/Rab7b
- Plekhm1 --- Rab7a/Rab7b

Genes
- Ins (101823595): insulin [K04526]
- Igf1r (101825606): insulin-like growth factor 1 receptor [K05087; EC 2.7.10.1]
- Irs1 (101832053): insulin receptor substrate 1 [K16172]
- Irs2 (101839047): LOW QUALITY PROTEIN: insulin receptor substrate 2 [K07187]
- 101835091: insulin receptor substrate 1 [K17445]
- Irs4 (101840584): LOW QUALITY PROTEIN: insulin receptor substrate 4 [K17446]
- Pik3cb (101823280): phosphatidylinositol 4,5-bisphosphate 3-kinase catalytic subunit beta isoform [K00922; EC 2.7.1.153]
- Pik3cd (101828739): phosphatidylinositol 4,5-bisphosphate 3-kinase catalytic subunit delta isoform isoform X4 [K00922; EC 2.7.1.153]
- Pik3ca (101843471): phosphatidylinositol 4,5-bisphosphate 3-kinase catalytic subunit alpha isoform [K00922; EC 2.7.1.153]
- Pik3r2 (101829045): phosphatidylinositol 3-kinase regulatory subunit beta isoform X2 [K02649]
- Pik3r1 (101835039): phosphatidylinositol 3-kinase regulatory subunit alpha isoform X1 [K02649]
- 101831400: phosphatidylinositol 3-kinase regulatory subunit gamma isoform X1 [K02649]
- Pdpk1 (101835018): 3-phosphoinositide-dependent protein kinase 1 isoform X3 [K06276; EC 2.7.11.1]
- Akt2 (101842312): RAC-beta serine/threonine-protein kinase isoform X1 [K04456; EC 2.7.11.1]
- Akt1 (101825464): RAC-alpha serine/threonine-protein kinase [K04456; EC 2.7.11.1]
- Akt3 (101840296): RAC-gamma serine/threonine-protein kinase [K04456; EC 2.7.11.1]
- Pten (101825008): phosphatidylinositol 3,4,5-trisphosphate 3-phosphatase and dual-specificity protein phosphatase PTEN [K01110; EC 3.1.3.16, 3.1.3.48, 3.1.3.67]
- Hras (101838968): GTPase HRas isoform X1 [K02833]
- Kras (101835944): GTPase KRas isoform X1 [K07827]
- Nras (101841999): GTPase NRas isoform X1 [K07828]
- 121137054: GTPase NRas-like [K07828]
- Mras (101824687): ras-related protein M-Ras [K07831]
- Rras (101826841): ras-related protein R-Ras [K07829]
- Rras2 (101833340): ras-related protein R-Ras2 [K07830]
- Raf1 (101843997): RAF proto-oncogene serine/threonine-protein kinase isoform X2 [K04366; EC 2.7.11.1]
- Map2k1 (101831139): dual specificity mitogen-activated protein kinase kinase 1 isoform X1 [K04368; EC 2.7.12.2]
- Map2k2 (101822879): dual specificity mitogen-activated protein kinase kinase 2 isoform X1 [K04369; EC 2.7.12.2]
- Mapk1 (101825943): mitogen-activated protein kinase 1 [K04371; EC 2.7.11.24]
- Mapk3 (101841668): LOW QUALITY PROTEIN: mitogen-activated protein kinase 3 [K04371; EC 2.7.11.24]
- Hif1a (101833248): hypoxia-inducible factor 1-alpha isoform X1 [K08268]
- Ddit4 (101823189): DNA damage-inducible transcript 4 protein [K08270]
- Tsc2 (101837089): tuberin isoform X1 [K07207]
- Tsc1 (101834514): hamartin isoform X3 [K07206]
- 101833362: BCL2/adenovirus E1B 19 kDa protein-interacting protein 3 [K15464]
- Bnip3 (106022085): BCL2/adenovirus E1B 19 kDa protein-interacting protein 3 [K15464]
- Rheb (110339728): GTP-binding protein Rheb isoform X1 [K07208]
- Rptor (101840453): regulatory-associated protein of mTOR [K07204]
- Deptor (121133621): DEP domain-containing mTOR-interacting protein isoform X1 [K20402]
- Mtor (101835701): serine/threonine-protein kinase mTOR isoform X1 [K07203; EC 2.7.11.1]
- Akt1s1 (101831090): proline-rich AKT1 substrate 1 isoform X2 [K16184]
- Mlst8 (101831693): target of rapamycin complex subunit LST8 isoform X1 [K08266]
- Rps6kb2 (101828677): ribosomal protein S6 kinase beta-2 isoform X1 [K04688; EC 2.7.11.1]
- Rps6kb1 (101839046): ribosomal protein S6 kinase beta-1 isoform X1 [K04688; EC 2.7.11.1]
- 101830695: immunoglobulin-binding protein 1b-like [K17606]
- 101833652: immunoglobulin-binding protein 1b [K17606]
- Igbp1 (101825556): immunoglobulin-binding protein 1 isoform X1 [K17606]
- Ppp2cb (101842848): serine/threonine-protein phosphatase 2A catalytic subunit beta isoform [K04382; EC 3.1.3.16]
- Ppp2ca (101823886): serine/threonine-protein phosphatase 2A catalytic subunit alpha isoform [K04382; EC 3.1.3.16]
- Ulk1 (101822707): serine/threonine-protein kinase ULK1 isoform X1 [K21357; EC 2.7.11.1]
- Ulk2 (101833225): serine/threonine-protein kinase ULK2 isoform X1 [K08269; EC 2.7.11.1]
- Atg13 (101840225): autophagy-related protein 13 isoform X1 [K08331]
- Atg101 (101832512): autophagy-related protein 101 [K19730]
- Rb1cc1 (101843373): RB1-inducible coiled-coil protein 1 isoform X1 [K17589]
- Atg2a (101843806): LOW QUALITY PROTEIN: autophagy-related protein 2 homolog A [K17906]
- Atg2b (101834259): autophagy-related protein 2 homolog B isoform X1 [K17906]
- Wipi2 (101823047): WD repeat domain phosphoinositide-interacting protein 2 isoform X1 [K17908]
- Wipi1 (101834537): WD repeat domain phosphoinositide-interacting protein 1 [K17908]
- Wdr45 (101831531): WD repeat domain phosphoinositide-interacting protein 4 isoform X1 [K22991]
- Wdr45b (101831300): WD repeat domain phosphoinositide-interacting protein 3 [K22991]
- Atg9a (106021171): autophagy-related protein 9A isoform X1 [K17907]
- Atg9b (101838024): LOW QUALITY PROTEIN: autophagy-related protein 9B [K17907]
- Supt20h (101823569): transcription factor SPT20 homolog isoform X1 [K21245]
- Smcr8 (101839715): guanine nucleotide exchange protein SMCR8 [K23611]
- Wdr41 (101823961): LOW QUALITY PROTEIN: WD repeat-containing protein 41 [K23610]
- C9orf72 (101835706): guanine nucleotide exchange C9orf72 homolog [K23609]
- Rab8a (101830835): ras-related protein Rab-8A [K07901]
- Rab39b (101827387): ras-related protein Rab-39B [K07925]
- Sqstm1 (101829794): sequestosome-1 isoform X1 [K14381]
- Tbk1 (101842633): LOW QUALITY PROTEIN: serine/threonine-protein kinase TBK1 [K05410; EC 2.7.11.10]
- Tank (101832441): TRAF family member-associated NF-kappa-B activator isoform X2 [K12650]
- Rab1a (101836102): ras-related protein Rab-1A [K07874]
- Rraga (101844392): ras-related GTP-binding protein A [K16185]
- Rragb (106022818): ras-related GTP-binding protein B isoform X1 [K16185]
- Rragc (101830553): ras-related GTP-binding protein C [K16186]
- Rragd (101840036): ras-related GTP-binding protein D isoform X1 [K16186]
- Stk11 (101835880): serine/threonine-protein kinase STK11 [K07298; EC 2.7.11.1]
- Prkaa2 (101841715): 5'-AMP-activated protein kinase catalytic subunit alpha-2 isoform X1 [K07198; EC 2.7.11.31]
- Prkaa1 (101830211): 5'-AMP-activated protein kinase catalytic subunit alpha-1 isoform X1 [K07198; EC 2.7.11.31]
- Prkacb (101841299): cAMP-dependent protein kinase catalytic subunit beta isoform X1 [K04345; EC 2.7.11.11]
- Prkaca (101840885): cAMP-dependent protein kinase catalytic subunit alpha isoform X1 [K04345; EC 2.7.11.11]
- Prkcd (101842470): protein kinase C delta type isoform X2 [K06068; EC 2.7.11.13]
- Mapk9 (101832187): mitogen-activated protein kinase 9 isoform X1 [K04440; EC 2.7.11.24]
- Mapk8 (101827071): mitogen-activated protein kinase 8 isoform X1 [K04440; EC 2.7.11.24]
- Mapk10 (101841730): mitogen-activated protein kinase 10 isoform X1 [K04440; EC 2.7.11.24]
- Bcl2 (101833785): apoptosis regulator Bcl-2 [K02161]
- Bcl2l1 (101834682): bcl-2-like protein 1 [K04570]
- Bad (101836153): bcl2-associated agonist of cell death isoform X1 [K02158]
- Becn1 (101828265): beclin-1 isoform X1 [K08334]
- Nrbf2 (101834715): nuclear receptor-binding factor 2 isoform X1 [K21246]
- Pik3r4 (101842524): phosphoinositide 3-kinase regulatory subunit 4 [K08333; EC 2.7.11.1]
- Pik3c3 (101833643): phosphatidylinositol 3-kinase catalytic subunit type 3 [K00914; EC 2.7.1.137]
- Atg14 (101836943): beclin 1-associated autophagy-related key regulator isoform X1 [K17889]
- Ambra1 (101843441): activating molecule in BECN1-regulated autophagy protein 1 isoform X1 [K17985]
- Traf6 (101830563): TNF receptor-associated factor 6 [K03175; EC 2.3.2.27]
- Tp53inp2 (101844706): tumor protein p53-inducible nuclear protein 2 isoform X1 [K21247]
- Vmp1 (101838777): vacuole membrane protein 1 [K21248]
- Stx17 (101828039): syntaxin-17 isoform X1 [K08491]
- Uvrag (101844663): UV radiation resistance-associated gene protein isoform X1 [K21249]
- Sh3glb1 (101822783): endophilin-B1 isoform X1 [K11248]
- Rubcn (101832630): run domain Beclin-1-interacting and cysteine-rich domain-containing protein isoform X1 [K19330]
- Camkk2 (101830359): calcium/calmodulin-dependent protein kinase kinase 2 isoform X1 [K07359; EC 2.7.11.17]
- Map3k7 (101822685): mitogen-activated protein kinase kinase kinase 7 isoform X1 [K04427; EC 2.7.11.25]
- Ern1 (101832446): serine/threonine-protein kinase/endoribonuclease IRE1 isoform X1 [K08852; EC 2.7.11.1, 3.1.26.-]
- Itpr1 (101836776): inositol 1,4,5-trisphosphate receptor type 1 isoform X2 [K04958]
- Dapk3 (101844495): death-associated protein kinase 3 [K08803; EC 2.7.11.1]
- Dapk2 (101842701): death-associated protein kinase 2 isoform X1 [K08803; EC 2.7.11.1]
- Dapk1 (101842450): LOW QUALITY PROTEIN: death-associated protein kinase 1 [K08803; EC 2.7.11.1]
- 121135225: high mobility group protein B1-like [K10802]
- 121133795: high mobility group protein B1-like [K10802]
- Hmgb1 (106022240): high mobility group protein B1 isoform X1 [K10802]
- 121144256: high mobility group protein B1-like [K10802]
- 121136953: high mobility group protein B1-like [K10802]
- 101823796: high mobility group protein B1-like [K10802]
- 101830743: high mobility group protein B1-like [K10802]
- Prap1 (101829564): proline-rich acidic protein 1 [K21250]
- Eif2ak3 (101843225): eukaryotic translation initiation factor 2-alpha kinase 3 [K08860; EC 2.7.11.1]
- Eif2ak4 (101826484): eIF-2-alpha kinase GCN2 isoform X1 [K16196; EC 2.7.11.1]
- Eif2s1 (101827052): eukaryotic translation initiation factor 2 subunit 1 [K03237]
- Mtmr4 (101835253): myotubularin-related protein 4 isoform X1 [K18082; EC 3.1.3.48, 3.1.3.64, 3.1.3.95]
- Mtmr3 (101838567): myotubularin-related protein 3 isoform X1 [K18082; EC 3.1.3.48, 3.1.3.64, 3.1.3.95]
- Mtmr14 (101831459): myotubularin-related protein 14 isoform X1 [K18086; EC 3.1.3.64, 3.1.3.95]
- Zfyve1 (101839652): zinc finger FYVE domain-containing protein 1 isoform X1 [K17603]
- Atg12 (101832093): ubiquitin-like protein ATG12 isoform X1 [K08336]
- Atg5 (101841446): autophagy protein 5 isoform X2 [K08339]
- Atg16l1 (101830467): autophagy-related protein 16-1 isoform X1 [K17890]
- Atg16l2 (101837964): protein Atg16l2 isoform X2 [K20868]
- Atg7 (101823780): ubiquitin-like modifier-activating enzyme ATG7 isoform X1 [K08337]
- Atg10 (101831278): ubiquitin-like-conjugating enzyme ATG10 isoform X1 [K17888]
- Atg3 (101840815): ubiquitin-like-conjugating enzyme ATG3 isoform X1 [K08343]
- 101833098: ubiquitin-like-conjugating enzyme ATG3 [K08343]
- Cflar (101825734): CASP8 and FADD-like apoptosis regulator isoform X1 [K04724]
- Rab33b (101827857): ras-related protein Rab-33B [K07920]
- Prkcq (101836283): protein kinase C theta type isoform X1 [K18052; EC 2.7.11.13]
- Gabarapl2 (101827241): gamma-aminobutyric acid receptor-associated protein-like 2 [K08341]
- Gabarapl1 (101824138): gamma-aminobutyric acid receptor-associated protein-like 1 [K08341]
- Gabarap (101826430): gamma-aminobutyric acid receptor-associated protein [K08341]
- Map1lc3b (101841542): microtubule-associated proteins 1A/1B light chain 3B [K10435]
- Map1lc3a (101843838): microtubule-associated proteins 1A/1B light chain 3A [K10435]
- Atg4c (101834189): cysteine protease ATG4C [K08342; EC 3.4.22.-]
- Atg4b (101832470): cysteine protease ATG4B isoform X2 [K08342; EC 3.4.22.-]
- Atg4d (101831599): cysteine protease ATG4D [K08342; EC 3.4.22.-]
- Atg4a (101839154): cysteine protease ATG4A isoform X1 [K08342; EC 3.4.22.-]
- Nbr1 (101840640): next to BRCA1 gene 1 protein isoform X1 [K17987]
- Optn (101828837): optineurin isoform X1 [K19946]
- Calcoco2 (101841360): calcium-binding and coiled-coil domain-containing protein 2 [K21348]
- Tax1bp1 (101831365): tax1-binding protein 1 isoform X1 [K21347]
- Wdfy3 (101840933): WD repeat and FYVE domain-containing protein 3 isoform X1 [K22262]
- 101823019: ubiquitin-like isoform X1 [K02927]
- Uba52 (101832155): ubiquitin-60S ribosomal protein L40 [K02927]
- Rps27a (101822924): ubiquitin-40S ribosomal protein S27a [K02977]
- 121139105: ubiquitin [K02977]
- Ubc (106021984): polyubiquitin-C [K08770]
- Ubb (106020901): polyubiquitin-B [K08770]
- Snap29 (101836548): synaptosomal-associated protein 29 [K08509]
- Vamp8 (101823742): vesicle-associated membrane protein 8 [K08512]
- Ykt6 (101833469): synaptobrevin homolog YKT6 [K08516]
- Stx7 (101824131): syntaxin-7 [K08488]
- Epg5 (101834907): ectopic P granules protein 5 homolog isoform X1 [K23883]
- Plekhm1 (101825397): pleckstrin homology domain-containing family M member 1 isoform X1 [K23282]
- Vps11 (101830056): vacuolar protein sorting-associated protein 11 homolog [K20179]
- Vps16 (101843202): vacuolar protein sorting-associated protein 16 homolog [K20180]
- Vps18 (101837022): vacuolar protein sorting-associated protein 18 homolog [K20181]
- Vps33a (101837720): vacuolar protein sorting-associated protein 33A [K20182]
- Vps39 (101831448): vam6/Vps39-like protein isoform X1 [K20183]
- Vps41 (101834631): vacuolar protein sorting-associated protein 41 homolog [K20184]
- Birc6 (101827413): baculoviral IAP repeat-containing protein 6 isoform X1 [K10586; EC 2.3.2.23]
- Gorasp2 (101841583): Golgi reassembly-stacking protein 2 isoform X1 [K26797]
- Gorasp1 (101826039): Golgi reassembly-stacking protein 1 [K26797]
- Rab7a (101839102): ras-related protein Rab-7a [K07897; EC 3.6.5.2]
- Rab7b (101837356): ras-related protein Rab-7b [K07898]
- Lamp1 (101822960): lysosome-associated membrane glycoprotein 1 [K06528]
- Lamp2 (101830016): lysosome-associated membrane glycoprotein 2 isoform X2 [K06528]
- Ctsd (101830112): cathepsin D [K01379; EC 3.4.23.5]
- Ctsv (101825242): cathepsin L2 precursor [K01365; EC 3.4.22.15]
- Ctsb (101843949): cathepsin B [K01363; EC 3.4.22.1]

Compounds on the reference map, across all species
GDP; GTP; Phosphatidylethanolamine; 1-Phosphatidyl-D-myo-inositol; 1-Phosphatidyl-1D-myo-inositol 3-phosphate; Phosphatidylinositol-3,4,5-trisphosphate

This pathway is Autophagy - animal - Mesocricetus auratus (golden hamster).
KEGG pathway maua04140
Class: Cellular Processes > Transport and catabolism

Autophagy (or macroautophagy) is a cellular catabolic pathway involving in protein degradation, organelle turnover, and non-selective breakdown of cytoplasmic components, which is evolutionarily conserved among eukaryotes and exquisitely regulated. This progress initiates with production of the autophagosome, a double-membrane intracellular structure of reticular origin that engulfs cytoplasmic contents and ultimately fuses with lysosomes for cargo degradation. Autophagy is regulated in response to extra- or intracellular stress and signals such as starvation, growth factor deprivation and ER stress. Constitutive level of autophagy plays an important role in cellular homeostasis and maintains quality control of essential cellular components.

Related pathways
- MAPK signaling pathway; Protein processing in endoplasmic reticulum; Lysosome; mTOR signaling pathway; AMPK signaling pathway; Insulin signaling pathway
